Organism: Methylobacterium variabile. Proteins placed by automatic annotation (unreviewed entries).

Sub-pathway: lipid IV(A) from (3R)-3-hydroxytetradecanoyl-[acyl-carrier-protein] and UDP-N-acetyl-alpha-D-glucosamine
Step 1 of 6: acyl-[acyl-carrier-protein]--UDP-N-acetylglucosamine O-acyltransferase (EC 2.3.1.129). Genes: lpxA (VQ02_01755, A0A0J6TAI2)
  a (3R)-hydroxyacyl-[ACP] + UDP-N-acetyl-alpha-D-glucosamine = a UDP-3-O-[(3R)-3-hydroxyacyl]-N-acetyl-alpha-D-glucosamine + holo-[ACP] [RHEA:67812]
Step 2 of 6: UDP-3-O-acyl-N-acetylglucosamine deacetylase (EC 3.5.1.108). Genes: lpxC (VQ02_23015, A0A0J6SFU7), VQ02_11470 (A0A0J6SZG5)
  a UDP-3-O-[(3R)-3-hydroxyacyl]-N-acetyl-alpha-D-glucosamine + H2O = a UDP-3-O-[(3R)-3-hydroxyacyl]-alpha-D-glucosamine + acetate [RHEA:67816]
Step 6 of 6: tetraacyldisaccharide 4'-kinase (EC 2.7.1.130). Genes: lpxK (VQ02_26035, A0A0J6SDI9)
  a lipid A disaccharide + ATP = a lipid IVA + ADP + H(+) [RHEA:67840]

Pathway: lipid IV(A) biosynthesis (glycolipid biosynthesis) in Methylobacterium variabile.
